Organism: Lotus japonicus
Source: MapMan bin assignment (MapMan store resource 543)

TWS-precursor polypeptide (3):
lotjagi1g1v0158900, lotjagi3g1v0364300_lc, lotjagi6g1v0178800

Receptor (3):
lotjagi4g1v0018600, lotjagi4g1v0231900, lotjagi6g1v0246100

MapMan bin: Phytohormone action > signalling peptides > NCRP (non-cysteine-rich-peptide) category > CIF-peptide activity
Identifier: 11.10.1.4
Parent bin: Phytohormone action > signalling peptides > NCRP (non-cysteine-rich-peptide) category
Child terms with annotated genes: Phytohormone action > signalling peptides > NCRP (non-cysteine-rich-peptide) category > CIF-peptide activity > TWS-precursor polypeptide (TWS1) (3); Phytohormone action > signalling peptides > NCRP (non-cysteine-rich-peptide) category > CIF-peptide activity > CIF/TWS1-peptide receptor (GSO) (3)
